A KEGG organism pathway
Organism: Isoptericola variabilis (Prokaryotes > Bacteria > Actinomycetota > Isoptericola)
Genes are placed on KEGG's reference pathway by orthology. The organism may not use every step.

Reaction sequence 1 (genes listed for only part of it):
(1) D-Galactose <=> alpha-D-Galactose (R10619, EC 5.1.3.3). Catalysed by aldose 1-epimerase: Isova_2331.
(2) alpha-D-Galactose => alpha-D-Galactose 1-phosphate. ATP + alpha-D-Galactose <=> ADP + alpha-D-Galactose 1-phosphate (R01092, EC 2.7.1.6). Catalysed by galactokinase: Isova_0810.
(3) alpha-D-Galactose 1-phosphate + UDP-glucose <=> UDP-alpha-D-galactose + D-Glucose 1-phosphate. Reaction R00955. No gene is listed for this step.
(4) UDP-alpha-D-galactose <=> UDP-glucose. UDP-glucose <=> UDP-alpha-D-galactose (R00291, EC 5.1.3.2). Catalysed by UDP-glucose 4-epimerase: Isova_1555, Isova_2676, Isova_2970.

Further reactions:
- D-Galactose <=> D-Tagatose (R13545, EC 5.3.1.4). Catalysed by L-arabinose isomerase: Isova_0786.
- alpha-D-Glucose <=> alpha-D-Glucose 6-phosphate. ATP + alpha-D-Glucose <=> ADP + alpha-D-Glucose 6-phosphate (R01786, EC 2.7.1.2). Catalysed by glucokinase: Isova_1817.
- Galactan => D-Galactose. Galactan + H2O <=> D-Galactose + Galactan (R01105, EC 3.2.1.23). Catalysed by beta-galactosidase: Isova_0415, Isova_0477, Isova_2289, Isova_2742.
- alpha-D-Galactosyl-(1->3)-1D-myo-inositol <=> D-Galactose + myo-Inositol. alpha-D-Galactosyl-(1->3)-1D-myo-inositol + H2O <=> myo-Inositol + D-Galactose (R01194, EC 3.2.1.22). Catalysed by alpha-galactosidase: Isova_2425.
- Raffinose => Sucrose. Raffinose + H2O <=> D-Galactose + Sucrose (R01103, EC 3.2.1.22). Catalysed by alpha-galactosidase: Isova_2425.
- Sucrose => D-Glucose + D-Fructose. Sucrose + H2O <=> D-Fructose + D-Glucose (R00801, EC 3.2.1.20). Catalysed by alpha-glucosidase: Isova_1907, Isova_1943, Isova_1948, Isova_2421.
- Melibiose => D-Galactose + D-Glucose. Melibiose + H2O <=> D-Galactose + D-Glucose (R01101, EC 3.2.1.22). Catalysed by alpha-galactosidase: Isova_2425.
- Stachyose => D-Galactose + Raffinose. Stachyose + H2O <=> Raffinose + D-Galactose (R03634, EC 3.2.1.22). Catalysed by alpha-galactosidase: Isova_2425.
- D-Gal alpha 1->6D-Gal alpha 1->6D-Glucose => Melibiose + D-Galactose. D-Gal alpha 1->6D-Gal alpha 1->6D-Glucose + H2O <=> D-Galactose + Melibiose (R05549, EC 3.2.1.22). Catalysed by alpha-galactosidase: Isova_2425.
- D-Glucose 1-phosphate <=> UDP-glucose. UTP + D-Glucose 1-phosphate <=> Diphosphate + UDP-glucose (R00289, EC 2.7.7.9). Catalysed by UTP--glucose-1-phosphate uridylyltransferase: Isova_1531.
- D-Glucose 1-phosphate <=> alpha-D-Glucose 6-phosphate (R00959, EC 5.4.2.2). Catalysed by phosphoglucomutase: Isova_0234.
- 3-beta-D-Galactosyl-sn-glycerol <=> Glycerol + D-Galactose. 3-beta-D-Galactosyl-sn-glycerol + H2O <=> D-Galactose + Glycerol (R01104, EC 3.2.1.22). Catalysed by alpha-galactosidase: Isova_2425.
- Epimelibiose <=> D-Mannose + D-Galactose. Epimelibiose + H2O <=> D-Mannose + D-Galactose (R01329, EC 3.2.1.22). Catalysed by alpha-galactosidase: Isova_2425.
- Melibiitol <=> D-Sorbitol + D-Galactose. Melibiitol + H2O <=> D-Sorbitol + D-Galactose (R02926, EC 3.2.1.22). Catalysed by alpha-galactosidase: Isova_2425.

The pathway described above: Galactose metabolism - Isoptericola variabilis
KEGG pathway iva00052
Class: Metabolism > Carbohydrate metabolism
